MapMan bin: Photosynthesis > photophosphorylation > cytochrome b6/f complex > assembly > CCS cytochrome f/c6 maturation system (system II)
Species: Coffea canephora
Database: MapMan bin assignment (PLAZA 5.0)
Identifier: 1.1.2.9.2
Parent bin: Photosynthesis > photophosphorylation > cytochrome b6/f complex > assembly
Child terms with annotated genes: Photosynthesis > photophosphorylation > cytochrome b6/f complex > assembly > CCS cytochrome f/c6 maturation system (system II) > assembly factor (Ccs1/CcsB) (1); Photosynthesis > photophosphorylation > cytochrome b6/f complex > assembly > CCS cytochrome f/c6 maturation system (system II) > assembly factor (Ccs5/CcdA) (1)

Photosynthesis > photophosphorylation > cytochrome b6/f complex > assembly > CCS cytochrome f/c6 maturation system (system II) > assembly factor (Ccs1/CcsB) (1):
Cc02_g17920

Photosynthesis > photophosphorylation > cytochrome b6/f complex > assembly > CCS cytochrome f/c6 maturation system (system II) > assembly factor (Ccs5/CcdA) (1):
- Cc05_g12670
